Pathway: Aminoacyl-tRNA biosynthesis - Tistrella mobilis
KEGG pathway tmo00970
Organism: Tistrella mobilis (Prokaryotes > Bacteria > Alphaproteobacteria > Tistrella)
Derived from the reference map by orthology, which does not show that the pathway is active here.
Class: Genetic Information Processing > Translation

## Reactions
L-Tyrosine => L-Tyrosyl-tRNA(Tyr). ATP + L-Tyrosine + tRNA(Tyr) <=> AMP + Diphosphate + L-Tyrosyl-tRNA(Tyr) (R02918, EC 6.1.1.1). Catalysed by tyrosyl-tRNA synthetase: tyrS (TMO_c0679).
L-Alanine => L-Alanyl-tRNA. ATP + L-Alanine + tRNA(Ala) <=> AMP + Diphosphate + L-Alanyl-tRNA (R03038, EC 6.1.1.7). Catalysed by alanyl-tRNA synthetase: alaS (TMO_1130).
L-Arginine => L-Arginyl-tRNA(Arg). ATP + L-Arginine + tRNA(Arg) <=> AMP + Diphosphate + L-Arginyl-tRNA(Arg) (R03646, EC 6.1.1.19). Catalysed by arginyl-tRNA synthetase: argS (TMO_1508).
L-Asparaginyl-tRNA(Asn) => L-Aspartyl-tRNA(Asn). L-Asparaginyl-tRNA(Asn) + L-Glutamate + Orthophosphate + ADP <=> L-Aspartyl-tRNA(Asn) + L-Glutamine + ATP + H2O (R04212, EC 6.3.5.6). Catalysed by aspartyl-tRNA(Asn)/glutamyl-tRNA(Gln) amidotransferase subunit A: gatA (TMO_0902), gatA (TMO_1276), TMO_1364, gatA (TMO_1412), TMO_2838, TMO_a0414, gatA (TMO_d0009); aspartyl-tRNA(Asn)/glutamyl-tRNA(Gln) amidotransferase subunit B: gatB (TMO_d0010); aspartyl-tRNA(Asn)/glutamyl-tRNA(Gln) amidotransferase subunit C: gatC (TMO_d0008).
L-Cysteine => L-Cysteinyl-tRNA(Cys). ATP + L-Cysteine + tRNA(Cys) <=> AMP + Diphosphate + L-Cysteinyl-tRNA(Cys) (R03650, EC 6.1.1.16). Catalysed by cysteinyl-tRNA synthetase: cysS (TMO_2297).
Glutaminyl-tRNA => L-Glutamyl-tRNA(Gln). Glutaminyl-tRNA + L-Glutamate + Orthophosphate + ADP <=> L-Glutamyl-tRNA(Gln) + L-Glutamine + ATP + H2O (R03905, EC 6.3.5.7). Catalysed by aspartyl-tRNA(Asn)/glutamyl-tRNA(Gln) amidotransferase subunit A: gatA, TMO_1364, TMO_2838, TMO_a0414; aspartyl-tRNA(Asn)/glutamyl-tRNA(Gln) amidotransferase subunit B: gatB; aspartyl-tRNA(Asn)/glutamyl-tRNA(Gln) amidotransferase subunit C: gatC.
Glycine => Glycyl-tRNA(Gly). ATP + Glycine + tRNA(Gly) <=> AMP + Diphosphate + Glycyl-tRNA(Gly) (R03654, EC 6.1.1.14). Catalysed by glycyl-tRNA synthetase alpha chain: glyQ (TMO_c0796); glycyl-tRNA synthetase beta chain: glyS (TMO_c0794).
L-Histidine => L-Histidyl-tRNA(His). ATP + L-Histidine + tRNA(His) <=> AMP + Diphosphate + L-Histidyl-tRNA(His) (R03655, EC 6.1.1.21). Catalysed by histidyl-tRNA synthetase: hisS (TMO_0379).
L-Isoleucine => L-Isoleucyl-tRNA(Ile). ATP + L-Isoleucine + tRNA(Ile) <=> AMP + Diphosphate + L-Isoleucyl-tRNA(Ile) (R03656, EC 6.1.1.5). Catalysed by isoleucyl-tRNA synthetase: ileS (TMO_2891).
L-Leucine => L-Leucyl-tRNA. ATP + L-Leucine + tRNA(Leu) <=> AMP + Diphosphate + L-Leucyl-tRNA (R03657, EC 6.1.1.4). Catalysed by leucyl-tRNA synthetase: leuS (TMO_3422).
L-Lysine => L-Lysyl-tRNA. ATP + L-Lysine + tRNA(Lys) <=> AMP + Diphosphate + L-Lysyl-tRNA (R03658, EC 6.1.1.6). Catalysed by lysyl-tRNA synthetase, class I: lysS (TMO_2743).
L-Methionine => L-Methionyl-tRNA. ATP + L-Methionine + tRNA(Met) <=> AMP + Diphosphate + L-Methionyl-tRNA (R03659, EC 6.1.1.10). Catalysed by methionyl-tRNA synthetase: metG (TMO_1679).
L-Methionyl-tRNA + 10-Formyltetrahydrofolate <=> Tetrahydrofolate + N-Formylmethionyl-tRNA (R03940, EC 2.1.2.9). Catalysed by methionyl-tRNA formyltransferase: TMO_2699.
L-Phenylalanine => L-Phenylalanyl-tRNA(Phe). ATP + L-Phenylalanine + tRNA(Phe) <=> AMP + Diphosphate + L-Phenylalanyl-tRNA(Phe) (R03660, EC 6.1.1.20). Catalysed by phenylalanyl-tRNA synthetase alpha chain: pheS (TMO_0198); phenylalanyl-tRNA synthetase beta chain: pheT (TMO_0199).
L-Proline => L-Prolyl-tRNA(Pro). ATP + L-Proline + tRNA(Pro) <=> AMP + Diphosphate + L-Prolyl-tRNA(Pro) (R03661, EC 6.1.1.15). Catalysed by prolyl-tRNA synthetase: proS (TMO_0264).
L-Serine => L-Seryl-tRNA(Ser). ATP + L-Serine + tRNA(Ser) <=> AMP + Diphosphate + L-Seryl-tRNA(Ser) (R03662, EC 6.1.1.11). Catalysed by seryl-tRNA synthetase: serS (TMO_1539).
L-Threonine => L-Threonyl-tRNA(Thr). ATP + L-Threonine + tRNA(Thr) <=> AMP + Diphosphate + L-Threonyl-tRNA(Thr) (R03663, EC 6.1.1.3). Catalysed by threonyl-tRNA synthetase: thrS (TMO_0528), thrS (TMO_0780).
L-Tryptophan => L-Tryptophanyl-tRNA(Trp). ATP + L-Tryptophan + tRNA(Trp) <=> AMP + Diphosphate + L-Tryptophanyl-tRNA(Trp) (R03664, EC 6.1.1.2). Catalysed by tryptophanyl-tRNA synthetase: trpS (TMO_3512).
L-Valine => L-Valyl-tRNA(Val). ATP + L-Valine + tRNA(Val) <=> AMP + Diphosphate + L-Valyl-tRNA(Val) (R03665, EC 6.1.1.9). Catalysed by valyl-tRNA synthetase: valS (TMO_1908).
L-Aspartate => L-Aspartyl-tRNA(Asp). tRNA(Asp) + L-Aspartate + ATP <=> L-Aspartyl-tRNA(Asp) + Diphosphate + AMP (R05577, EC 6.1.1.12). Catalysed by aspartyl-tRNA synthetase: aspS (TMO_1833).
L-Glutamate => L-Glutamyl-tRNA(Glu). tRNA(Glu) + L-Glutamate + ATP <=> L-Glutamyl-tRNA(Glu) + Diphosphate + AMP (R05578, EC 6.1.1.17). Catalysed by glutamyl-tRNA synthetase: TMO_1765, TMO_2298.
L-Serine => L-Seryl-tRNA(Sec). ATP + L-Serine + tRNA(Sec) <=> AMP + Diphosphate + L-Seryl-tRNA(Sec) (R08218, EC 6.1.1.11). Catalysed by seryl-tRNA synthetase: serS.

## Other genes on the map
TMO_r42: tRNA-Ala [K14218]
TMO_r45: tRNA-Ala [K14218]
TMO_rc08: tRNA-Ala [K14218]
TMO_r03: tRNA-Arg [K14219]
TMO_r35: tRNA-Arg [K14219]
TMO_r41: tRNA-Arg [K14219]
TMO_r44: tRNA-Arg [K14219]
TMO_r21: tRNA-Asn [K14220]
TMO_r16: tRNA-Asp [K14221]
TMO_r23: tRNA-Asp [K14221]
TMO_r20: tRNA-Cys [K14222]
TMO_r17: tRNA-Gln [K14223]
TMO_rc02: tRNA-Gln [K14223]
TMO_r12: tRNA-Glu [K14224]
TMO_r22: tRNA-Glu [K14224]
TMO_r37: tRNA-Gly [K14225]
TMO_r43: tRNA-Gly [K14225]
TMO_r47: tRNA-Gly [K14225]
TMO_r26: tRNA-His [K14226]
TMO_r05: tRNA-Ile [K14227]
TMO_r32: tRNA-Ile [K14227]
TMO_rc06: tRNA-Ile [K14227]
TMO_rd02: tRNA-Ile [K14227]
TMO_r25: tRNA-Leu [K14228]
TMO_r27: tRNA-Leu [K14228]
TMO_r40: tRNA-Leu [K14228]
TMO_rc11: tRNA-Leu [K14228]
TMO_rc12: tRNA-Leu [K14228]
TMO_r11: tRNA-Lys [K14229]
TMO_r08: tRNA-Met [K14230]
TMO_r29: tRNA-Met [K14230]
TMO_rc01: tRNA-Met [K14230]
TMO_rc03: tRNA-Met [K14230]
TMO_rc09: tRNA-Met [K14230]
TMO_rd05: tRNA-Met [K14230]
TMO_rd06: tRNA-Met [K14230]
TMO_r15: tRNA-Phe [K14231]
TMO_r19: tRNA-Pro [K14232]
TMO_r34: tRNA-Pro [K14232]
TMO_rc10: tRNA-Pro [K14232]
TMO_r02: tRNA-Ser [K14233]
TMO_r10: tRNA-Ser [K14233]
TMO_r18: tRNA-Ser [K14233]
TMO_r46: tRNA-Ser [K14233]
TMO_r01: tRNA-Thr [K14234]
TMO_r13: tRNA-Thr [K14234]
TMO_r14: tRNA-Thr [K14234]
TMO_r39: tRNA-Thr [K14234]
TMO_r36: tRNA-Trp [K14235]
TMO_r38: tRNA-Tyr [K14236]
TMO_r09: tRNA-Val [K14237]
TMO_r24: tRNA-Val [K14237]
TMO_r28: tRNA-Val [K14237]
